# Phenylalanine, tyrosine and tryptophan biosynthesis - Subtercola endophyticus
KEGG pathway suba00400
Organism: Subtercola endophyticus (Prokaryotes > Bacteria > Actinomycetota > Subtercola)
Genes are placed on KEGG's reference pathway by orthology. The organism may not use every step.
Class: Metabolism > Amino acid metabolism

[Shikimate pathway, phosphoenolpyruvate + erythrose-4P => chorismate (module M00022, partly present)]
1) Phosphoenolpyruvate + D-Erythrose 4-phosphate => 2-Dehydro-3-deoxy-D-arabino-heptonate 7-phosphate. Phosphoenolpyruvate + D-Erythrose 4-phosphate + H2O <=> 2-Dehydro-3-deoxy-D-arabino-heptonate 7-phosphate + Orthophosphate (R01826, EC 2.5.1.54). Catalysed by 3-deoxy-7-phosphoheptulonate synthase: LQ955_07025.
2) 2-Dehydro-3-deoxy-D-arabino-heptonate 7-phosphate => 3-Dehydroquinate. 2-Dehydro-3-deoxy-D-arabino-heptonate 7-phosphate <=> 3-Dehydroquinate + Orthophosphate (R03083, EC 4.2.3.4). Catalysed by 3-dehydroquinate synthase: aroB (LQ955_05920).
3) 3-Dehydroquinate <=> 3-Dehydroshikimate. 3-Dehydroquinate <=> 3-Dehydroshikimate + H2O (R03084, EC 4.2.1.10). Catalysed by 3-dehydroquinate dehydratase II: LQ955_05925.
4) 3-Dehydroshikimate <=> Shikimate. Reaction R02413. No gene is listed for this step.
5) Shikimate => Shikimate 3-phosphate. ATP + Shikimate <=> ADP + Shikimate 3-phosphate (R02412, EC 2.7.1.71). Catalysed by shikimate kinase: LQ955_05915.
6) Shikimate 3-phosphate <=> 5-O-(1-Carboxyvinyl)-3-phosphoshikimate. Phosphoenolpyruvate + Shikimate 3-phosphate <=> Orthophosphate + 5-O-(1-Carboxyvinyl)-3-phosphoshikimate (R03460, EC 2.5.1.19). Catalysed by 3-phosphoshikimate 1-carboxyvinyltransferase: aroA (LQ955_04260).
7) 5-O-(1-Carboxyvinyl)-3-phosphoshikimate => Chorismate. 5-O-(1-Carboxyvinyl)-3-phosphoshikimate <=> Chorismate + Orthophosphate (R01714, EC 4.2.3.5). Catalysed by chorismate synthase: aroC (LQ955_05910).

[Tryptophan biosynthesis, chorismate => tryptophan (module M00023, partly present)]
1) Chorismate => Anthranilate. Chorismate + Ammonia <=> Anthranilate + Pyruvate + H2O (R00985, EC 4.1.3.27). Catalysed by anthranilate synthase component I: LQ955_06040. Alternatively: Chorismate + L-Glutamine <=> Anthranilate + Pyruvate + L-Glutamate (R00986, EC 4.1.3.27). Catalysed by anthranilate synthase component I: LQ955_06040.
2) Anthranilate <=> N-(5-Phospho-D-ribosyl)anthranilate. N-(5-Phospho-D-ribosyl)anthranilate + Diphosphate <=> Anthranilate + 5-Phospho-alpha-D-ribose 1-diphosphate (R01073, EC 2.4.2.18). Catalysed by anthranilate phosphoribosyltransferase: trpD (LQ955_06820).
3) N-(5-Phospho-D-ribosyl)anthranilate <=> 1-(2-Carboxyphenylamino)-1-deoxy-D-ribulose 5-phosphate (R03509, EC 5.3.1.24). Catalysed by phosphoribosyl isomerase A: priA (LQ955_08275).
4) 1-(2-Carboxyphenylamino)-1-deoxy-D-ribulose 5-phosphate <=> Indoleglycerol phosphate. 1-(2-Carboxyphenylamino)-1-deoxy-D-ribulose 5-phosphate <=> Indoleglycerol phosphate + CO2 + H2O (R03508, EC 4.1.1.48). Catalysed by indole-3-glycerol phosphate synthase: trpC (LQ955_06055).
5) Indoleglycerol phosphate <=> L-Tryptophan. L-Serine + Indoleglycerol phosphate <=> L-Tryptophan + D-Glyceraldehyde 3-phosphate + H2O (R02722, EC 4.2.1.20). Catalysed by tryptophan synthase alpha chain: trpA (LQ955_06065); tryptophan synthase beta chain: trpB (LQ955_06060).

[Phenylalanine biosynthesis, chorismate => phenylpyruvate => phenylalanine (module M00024, partly present)]
1) Chorismate <=> Prephenate (R01715, EC 5.4.99.5). Catalysed by chorismate mutase: LQ955_18220.
2) Prephenate => Phenylpyruvate. Prephenate <=> Phenylpyruvate + H2O + CO2 (R01373, EC 4.2.1.51). Catalysed by prephenate dehydratase: pheA (LQ955_16535).
3) Phenylpyruvate <=> L-Phenylalanine. L-Phenylalanine + 2-Oxoglutarate <=> Phenylpyruvate + L-Glutamate (R00694, EC 2.6.1.1, 2.6.1.9). Catalysed by aspartate aminotransferase: LQ955_13245; histidinol-phosphate aminotransferase: LQ955_08290, LQ955_16015.

[Tyrosine biosynthesis, chorismate => HPP => tyrosine (module M00025, partly present)]
1) Chorismate <=> Prephenate. Reaction R01715 (LQ955_18220), as in step 1 of module M00024.
2) Prephenate <=> 3-(4-Hydroxyphenyl)pyruvate. Prephenate + NAD+ <=> 3-(4-Hydroxyphenyl)pyruvate + CO2 + NADH + H+ (R01728, EC 1.3.1.12). Catalysed by prephenate dehydrogenase: LQ955_08090.
3) 3-(4-Hydroxyphenyl)pyruvate <=> L-Tyrosine. L-Tyrosine + 2-Oxoglutarate <=> 3-(4-Hydroxyphenyl)pyruvate + L-Glutamate (R00734, EC 2.6.1.1, 2.6.1.9). Catalysed by aspartate aminotransferase: LQ955_13245; histidinol-phosphate aminotransferase: LQ955_08290, LQ955_16015.

[Further reactions]
L-Arogenate => L-Phenylalanine. L-Arogenate <=> L-Phenylalanine + H2O + CO2 (R00691, EC 4.2.1.51). Catalysed by prephenate dehydratase: pheA.
Indoleglycerol phosphate <=> Indole. Indoleglycerol phosphate <=> Indole + D-Glyceraldehyde 3-phosphate (R02340, EC 4.2.1.20). Catalysed by tryptophan synthase alpha chain: trpA; tryptophan synthase beta chain: trpB.
Indole => L-Tryptophan. L-Serine + Indole <=> L-Tryptophan + H2O (R00674, EC 4.2.1.20). Catalysed by tryptophan synthase alpha chain: trpA; tryptophan synthase beta chain: trpB.
